Regulon: Sme2.5_04168.1_g00003.1 targets
Species: Solanum melongena
Database: PlantRegMap
Method: promoter scan with the factor's binding motif, no further support

Genes with the motif in their promoter (572):
Sme2.5_00003.1_g00003.1, Sme2.5_00008.1_g00039.1, Sme2.5_00025.1_g00027.1, Sme2.5_00033.1_g00010.1, Sme2.5_00037.1_g00031.1, Sme2.5_00038.1_g00020.1, Sme2.5_00047.1_g00015.1, Sme2.5_00048.1_g00016.1, Sme2.5_00057.1_g00009.1, Sme2.5_00062.1_g00009.1, Sme2.5_00064.1_g00010.1, Sme2.5_00067.1_g00002.1, Sme2.5_00078.1_g00013.1, Sme2.5_00089.1_g00003.1, Sme2.5_00096.1_g00020.1, Sme2.5_00098.1_g00021.1, Sme2.5_00104.1_g00007.1, Sme2.5_00115.1_g00007.1, Sme2.5_00128.1_g00013.1, Sme2.5_00162.1_g00022.1, Sme2.5_00176.1_g00016.1, Sme2.5_00177.1_g00010.1, Sme2.5_00179.1_g00005.1, Sme2.5_00180.1_g00005.1, Sme2.5_00183.1_g00016.1,
Sme2.5_00188.1_g00018.1, Sme2.5_00198.1_g00019.1, Sme2.5_00209.1_g00011.1, Sme2.5_00212.1_g00026.1, Sme2.5_00217.1_g00003.1, Sme2.5_00217.1_g00004.1, Sme2.5_00224.1_g00015.1, Sme2.5_00229.1_g00016.1, Sme2.5_00249.1_g00017.1, Sme2.5_00255.1_g00011.1, Sme2.5_00268.1_g00011.1, Sme2.5_00273.1_g00010.1, Sme2.5_00280.1_g00002.1, Sme2.5_00292.1_g00002.1, Sme2.5_00296.1_g00002.1, Sme2.5_00296.1_g00004.1, Sme2.5_00298.1_g00015.1, Sme2.5_00300.1_g00008.1, Sme2.5_00302.1_g00014.1, Sme2.5_00305.1_g00001.1, Sme2.5_00339.1_g00005.1, Sme2.5_00340.1_g00014.1, Sme2.5_00346.1_g00022.1, Sme2.5_00351.1_g00013.1, Sme2.5_00358.1_g00004.1,
Sme2.5_00397.1_g00006.1, Sme2.5_00421.1_g00009.1, Sme2.5_00422.1_g00021.1, Sme2.5_00427.1_g00007.1, Sme2.5_00466.1_g00003.1, Sme2.5_00484.1_g00001.1, Sme2.5_00503.1_g00010.1, Sme2.5_00522.1_g00002.1, Sme2.5_00538.1_g00004.1, Sme2.5_00539.1_g00004.1, Sme2.5_00542.1_g00007.1, Sme2.5_00548.1_g00011.1, Sme2.5_00562.1_g00010.1, Sme2.5_00575.1_g00002.1, Sme2.5_00625.1_g00011.1, Sme2.5_00631.1_g00004.1, Sme2.5_00638.1_g00007.1, Sme2.5_00638.1_g00008.1, Sme2.5_00639.1_g00002.1, Sme2.5_00645.1_g00007.1, Sme2.5_00646.1_g00012.1, Sme2.5_00648.1_g00011.1, Sme2.5_00648.1_g00012.1, Sme2.5_00652.1_g00011.1, Sme2.5_00654.1_g00011.1,
Sme2.5_00661.1_g00010.1, Sme2.5_00673.1_g00010.1, Sme2.5_00711.1_g00013.1, Sme2.5_00713.1_g00011.1, Sme2.5_00735.1_g00003.1, Sme2.5_00766.1_g00007.1, Sme2.5_00799.1_g00009.1, Sme2.5_00806.1_g00010.1, Sme2.5_00814.1_g00004.1, Sme2.5_00855.1_g00001.1, Sme2.5_00855.1_g00008.1, Sme2.5_00859.1_g00004.1, Sme2.5_00871.1_g00009.1, Sme2.5_00880.1_g00007.1, Sme2.5_00907.1_g00008.1, Sme2.5_00907.1_g00013.1, Sme2.5_00920.1_g00004.1, Sme2.5_00922.1_g00004.1, Sme2.5_00940.1_g00003.1, Sme2.5_00944.1_g00015.1, Sme2.5_00964.1_g00006.1, Sme2.5_00984.1_g00001.1, Sme2.5_00989.1_g00005.1, Sme2.5_00992.1_g00010.1, Sme2.5_00992.1_g00012.1,
Sme2.5_00993.1_g00009.1, Sme2.5_00995.1_g00012.1, Sme2.5_01005.1_g00011.1, Sme2.5_01015.1_g00001.1, Sme2.5_01015.1_g00002.1, Sme2.5_01059.1_g00003.1, Sme2.5_01059.1_g00011.1, Sme2.5_01069.1_g00015.1, Sme2.5_01071.1_g00008.1, Sme2.5_01078.1_g00003.1, Sme2.5_01089.1_g00010.1, Sme2.5_01090.1_g00012.1, Sme2.5_01097.1_g00007.1, Sme2.5_01124.1_g00008.1, Sme2.5_01142.1_g00011.1, Sme2.5_01143.1_g00006.1, Sme2.5_01158.1_g00015.1, Sme2.5_01232.1_g00006.1, Sme2.5_01232.1_g00010.1, Sme2.5_01233.1_g00005.1, Sme2.5_01235.1_g00005.1, Sme2.5_01236.1_g00004.1, Sme2.5_01238.1_g00002.1, Sme2.5_01241.1_g00013.1, Sme2.5_01265.1_g00001.1,
Sme2.5_01270.1_g00012.1, Sme2.5_01280.1_g00005.1, Sme2.5_01285.1_g00006.1, Sme2.5_01287.1_g00011.1, Sme2.5_01291.1_g00010.1, Sme2.5_01298.1_g00009.1, Sme2.5_01319.1_g00014.1, Sme2.5_01324.1_g00003.1, Sme2.5_01340.1_g00004.1, Sme2.5_01347.1_g00010.1, Sme2.5_01385.1_g00012.1, Sme2.5_01402.1_g00011.1, Sme2.5_01411.1_g00008.1, Sme2.5_01416.1_g00003.1, Sme2.5_01463.1_g00010.1, Sme2.5_01469.1_g00009.1, Sme2.5_01471.1_g00010.1, Sme2.5_01475.1_g00007.1, Sme2.5_01481.1_g00005.1, Sme2.5_01492.1_g00003.1, Sme2.5_01502.1_g00002.1, Sme2.5_01518.1_g00010.1, Sme2.5_01518.1_g00011.1, Sme2.5_01545.1_g00012.1, Sme2.5_01562.1_g00002.1,
Sme2.5_01597.1_g00014.1, Sme2.5_01606.1_g00002.1, Sme2.5_01606.1_g00003.1, Sme2.5_01628.1_g00014.1, Sme2.5_01645.1_g00001.1, Sme2.5_01656.1_g00013.1, Sme2.5_01677.1_g00012.1, Sme2.5_01681.1_g00016.1, Sme2.5_01683.1_g00004.1, Sme2.5_01697.1_g00007.1, Sme2.5_01713.1_g00003.1, Sme2.5_01757.1_g00010.1, Sme2.5_01763.1_g00007.1, Sme2.5_01791.1_g00002.1, Sme2.5_01811.1_g00007.1, Sme2.5_01813.1_g00004.1, Sme2.5_01835.1_g00015.1, Sme2.5_01835.1_g00016.1, Sme2.5_01837.1_g00015.1, Sme2.5_01841.1_g00007.1, Sme2.5_01848.1_g00007.1, Sme2.5_01850.1_g00007.1, Sme2.5_01865.1_g00005.1, Sme2.5_01875.1_g00001.1, Sme2.5_01879.1_g00006.1,
Sme2.5_01904.1_g00003.1, Sme2.5_01905.1_g00010.1, Sme2.5_01942.1_g00004.1, Sme2.5_01944.1_g00012.1, Sme2.5_01956.1_g00008.1, Sme2.5_01970.1_g00002.1, Sme2.5_02018.1_g00003.1, Sme2.5_02025.1_g00004.1, Sme2.5_02028.1_g00007.1, Sme2.5_02030.1_g00011.1, Sme2.5_02060.1_g00003.1, Sme2.5_02070.1_g00001.1, Sme2.5_02071.1_g00007.1, Sme2.5_02086.1_g00006.1, Sme2.5_02102.1_g00003.1, Sme2.5_02102.1_g00004.1, Sme2.5_02147.1_g00006.1, Sme2.5_02199.1_g00004.1, Sme2.5_02229.1_g00002.1, Sme2.5_02236.1_g00009.1, Sme2.5_02306.1_g00002.1, Sme2.5_02307.1_g00008.1, Sme2.5_02315.1_g00003.1, Sme2.5_02343.1_g00006.1, Sme2.5_02346.1_g00005.1,
Sme2.5_02348.1_g00006.1, Sme2.5_02351.1_g00002.1, Sme2.5_02382.1_g00003.1, Sme2.5_02402.1_g00003.1, Sme2.5_02431.1_g00006.1, Sme2.5_02455.1_g00005.1, Sme2.5_02460.1_g00005.1, Sme2.5_02503.1_g00001.1, Sme2.5_02504.1_g00006.1, Sme2.5_02513.1_g00005.1, Sme2.5_02522.1_g00002.1, Sme2.5_02536.1_g00003.1, Sme2.5_02587.1_g00006.1, Sme2.5_02587.1_g00007.1, Sme2.5_02591.1_g00005.1, Sme2.5_02591.1_g00007.1, Sme2.5_02606.1_g00004.1, Sme2.5_02606.1_g00005.1, Sme2.5_02610.1_g00003.1, Sme2.5_02643.1_g00001.1, Sme2.5_02666.1_g00007.1, Sme2.5_02690.1_g00007.1, Sme2.5_02690.1_g00008.1, Sme2.5_02696.1_g00003.1, Sme2.5_02734.1_g00004.1,
Sme2.5_02772.1_g00005.1, Sme2.5_02777.1_g00007.1, Sme2.5_02808.1_g00003.1, Sme2.5_02879.1_g00001.1, Sme2.5_02893.1_g00008.1, Sme2.5_02914.1_g00002.1, Sme2.5_02928.1_g00003.1, Sme2.5_02951.1_g00002.1, Sme2.5_02953.1_g00001.1, Sme2.5_02962.1_g00007.1, Sme2.5_02996.1_g00005.1, Sme2.5_03007.1_g00001.1, Sme2.5_03033.1_g00005.1, Sme2.5_03047.1_g00003.1, Sme2.5_03050.1_g00003.1, Sme2.5_03143.1_g00003.1, Sme2.5_03147.1_g00001.1, Sme2.5_03155.1_g00002.1, Sme2.5_03155.1_g00003.1, Sme2.5_03186.1_g00005.1, Sme2.5_03192.1_g00003.1, Sme2.5_03192.1_g00007.1, Sme2.5_03226.1_g00007.1, Sme2.5_03226.1_g00010.1, Sme2.5_03234.1_g00001.1,
Sme2.5_03236.1_g00005.1, Sme2.5_03272.1_g00011.1, Sme2.5_03277.1_g00001.1, Sme2.5_03293.1_g00006.1, Sme2.5_03297.1_g00001.1, Sme2.5_03297.1_g00002.1, Sme2.5_03307.1_g00004.1, Sme2.5_03329.1_g00004.1, Sme2.5_03346.1_g00002.1, Sme2.5_03347.1_g00005.1, Sme2.5_03347.1_g00008.1, Sme2.5_03372.1_g00002.1, Sme2.5_03387.1_g00001.1, Sme2.5_03425.1_g00002.1, Sme2.5_03497.1_g00003.1, Sme2.5_03504.1_g00004.1, Sme2.5_03507.1_g00010.1, Sme2.5_03533.1_g00006.1, Sme2.5_03534.1_g00006.1, Sme2.5_03548.1_g00005.1, Sme2.5_03561.1_g00002.1, Sme2.5_03571.1_g00001.1, Sme2.5_03579.1_g00002.1, Sme2.5_03584.1_g00004.1, Sme2.5_03589.1_g00002.1,
Sme2.5_03636.1_g00001.1, Sme2.5_03645.1_g00005.1, Sme2.5_03704.1_g00002.1, Sme2.5_03802.1_g00004.1, Sme2.5_03822.1_g00002.1, Sme2.5_03834.1_g00005.1, Sme2.5_03847.1_g00001.1, Sme2.5_03852.1_g00004.1, Sme2.5_03856.1_g00001.1, Sme2.5_03856.1_g00005.1, Sme2.5_03874.1_g00003.1, Sme2.5_03891.1_g00007.1, Sme2.5_03908.1_g00001.1, Sme2.5_03959.1_g00005.1, Sme2.5_03962.1_g00007.1, Sme2.5_04024.1_g00002.1, Sme2.5_04025.1_g00004.1, Sme2.5_04057.1_g00005.1, Sme2.5_04069.1_g00004.1, Sme2.5_04087.1_g00003.1, Sme2.5_04112.1_g00001.1, Sme2.5_04130.1_g00002.1, Sme2.5_04139.1_g00004.1, Sme2.5_04169.1_g00004.1, Sme2.5_04169.1_g00005.1,
Sme2.5_04232.1_g00002.1, Sme2.5_04270.1_g00001.1, Sme2.5_04271.1_g00003.1, Sme2.5_04284.1_g00003.1, Sme2.5_04295.1_g00009.1, Sme2.5_04306.1_g00006.1, Sme2.5_04307.1_g00002.1, Sme2.5_04325.1_g00007.1, Sme2.5_04335.1_g00003.1, Sme2.5_04375.1_g00011.1, Sme2.5_04384.1_g00001.1, Sme2.5_04390.1_g00003.1, Sme2.5_04390.1_g00004.1, Sme2.5_04399.1_g00001.1, Sme2.5_04400.1_g00007.1, Sme2.5_04530.1_g00007.1, Sme2.5_04538.1_g00002.1, Sme2.5_04547.1_g00001.1, Sme2.5_04576.1_g00004.1, Sme2.5_04576.1_g00005.1, Sme2.5_04654.1_g00001.1, Sme2.5_04669.1_g00005.1, Sme2.5_04677.1_g00006.1, Sme2.5_04690.1_g00005.1, Sme2.5_04718.1_g00007.1,
Sme2.5_04730.1_g00003.1, Sme2.5_04919.1_g00003.1, Sme2.5_05003.1_g00004.1, Sme2.5_05005.1_g00003.1, Sme2.5_05016.1_g00003.1, Sme2.5_05024.1_g00006.1, Sme2.5_05038.1_g00002.1, Sme2.5_05078.1_g00006.1, Sme2.5_05086.1_g00004.1, Sme2.5_05228.1_g00005.1, Sme2.5_05281.1_g00003.1, Sme2.5_05287.1_g00003.1, Sme2.5_05289.1_g00003.1, Sme2.5_05289.1_g00004.1, Sme2.5_05332.1_g00005.1, Sme2.5_05356.1_g00008.1, Sme2.5_05356.1_g00009.1, Sme2.5_05393.1_g00007.1, Sme2.5_05415.1_g00002.1, Sme2.5_05428.1_g00005.1, Sme2.5_05439.1_g00002.1, Sme2.5_05441.1_g00002.1, Sme2.5_05477.1_g00002.1, Sme2.5_05512.1_g00002.1, Sme2.5_05591.1_g00007.1,
Sme2.5_05621.1_g00010.1, Sme2.5_05704.1_g00005.1, Sme2.5_05732.1_g00003.1, Sme2.5_05738.1_g00004.1, Sme2.5_05787.1_g00004.1, Sme2.5_05818.1_g00005.1, Sme2.5_05933.1_g00007.1, Sme2.5_05949.1_g00001.1, Sme2.5_05954.1_g00001.1, Sme2.5_05962.1_g00002.1, Sme2.5_05975.1_g00003.1, Sme2.5_06010.1_g00003.1, Sme2.5_06067.1_g00001.1, Sme2.5_06084.1_g00004.1, Sme2.5_06100.1_g00002.1, Sme2.5_06161.1_g00002.1, Sme2.5_06200.1_g00001.1, Sme2.5_06205.1_g00002.1, Sme2.5_06218.1_g00004.1, Sme2.5_06227.1_g00003.1, Sme2.5_06243.1_g00002.1, Sme2.5_06290.1_g00005.1, Sme2.5_06290.1_g00006.1, Sme2.5_06303.1_g00003.1, Sme2.5_06310.1_g00007.1,
Sme2.5_06324.1_g00004.1, Sme2.5_06379.1_g00003.1, Sme2.5_06385.1_g00006.1, Sme2.5_06407.1_g00007.1, Sme2.5_06411.1_g00002.1, Sme2.5_06419.1_g00002.1, Sme2.5_06419.1_g00003.1, Sme2.5_06421.1_g00003.1, Sme2.5_06521.1_g00001.1, Sme2.5_06521.1_g00002.1, Sme2.5_06558.1_g00005.1, Sme2.5_06590.1_g00001.1, Sme2.5_06619.1_g00002.1, Sme2.5_06633.1_g00003.1, Sme2.5_06644.1_g00002.1, Sme2.5_06666.1_g00002.1, Sme2.5_06675.1_g00002.1, Sme2.5_06707.1_g00001.1, Sme2.5_06727.1_g00002.1, Sme2.5_06868.1_g00004.1, Sme2.5_06875.1_g00004.1, Sme2.5_07015.1_g00002.1, Sme2.5_07022.1_g00003.1, Sme2.5_07101.1_g00001.1, Sme2.5_07116.1_g00003.1,
Sme2.5_07184.1_g00001.1, Sme2.5_07223.1_g00001.1, Sme2.5_07270.1_g00002.1, Sme2.5_07312.1_g00003.1, Sme2.5_07329.1_g00002.1, Sme2.5_07396.1_g00001.1, Sme2.5_07432.1_g00003.1, Sme2.5_07432.1_g00004.1, Sme2.5_07496.1_g00005.1, Sme2.5_07544.1_g00001.1, Sme2.5_07548.1_g00003.1, Sme2.5_07602.1_g00001.1, Sme2.5_07773.1_g00002.1, Sme2.5_07799.1_g00001.1, Sme2.5_07817.1_g00004.1, Sme2.5_07902.1_g00002.1, Sme2.5_07926.1_g00002.1, Sme2.5_07970.1_g00001.1, Sme2.5_08000.1_g00003.1, Sme2.5_08000.1_g00004.1, Sme2.5_08010.1_g00002.1, Sme2.5_08030.1_g00001.1, Sme2.5_08057.1_g00002.1, Sme2.5_08100.1_g00001.1, Sme2.5_08138.1_g00002.1,
Sme2.5_08140.1_g00005.1, Sme2.5_08150.1_g00002.1, Sme2.5_08184.1_g00002.1, Sme2.5_08184.1_g00003.1, Sme2.5_08193.1_g00005.1, Sme2.5_08366.1_g00002.1, Sme2.5_08404.1_g00002.1, Sme2.5_08414.1_g00004.1, Sme2.5_08464.1_g00001.1, Sme2.5_08502.1_g00003.1, Sme2.5_08525.1_g00004.1, Sme2.5_08526.1_g00003.1, Sme2.5_08541.1_g00002.1, Sme2.5_08580.1_g00001.1, Sme2.5_08614.1_g00001.1, Sme2.5_08659.1_g00003.1, Sme2.5_08705.1_g00002.1, Sme2.5_08765.1_g00004.1, Sme2.5_08775.1_g00006.1, Sme2.5_08802.1_g00006.1, Sme2.5_08803.1_g00001.1, Sme2.5_08803.1_g00002.1, Sme2.5_08825.1_g00002.1, Sme2.5_08825.1_g00003.1, Sme2.5_08839.1_g00003.1,
Sme2.5_08940.1_g00002.1, Sme2.5_09010.1_g00002.1, Sme2.5_09020.1_g00003.1, Sme2.5_09042.1_g00002.1, Sme2.5_09059.1_g00002.1, Sme2.5_09076.1_g00003.1, Sme2.5_09093.1_g00003.1, Sme2.5_09107.1_g00001.1, Sme2.5_09111.1_g00002.1, Sme2.5_09116.1_g00003.1, Sme2.5_09183.1_g00003.1, Sme2.5_09251.1_g00001.1, Sme2.5_09292.1_g00001.1, Sme2.5_09433.1_g00002.1, Sme2.5_09449.1_g00005.1, Sme2.5_09555.1_g00002.1, Sme2.5_09658.1_g00002.1, Sme2.5_09659.1_g00003.1, Sme2.5_09683.1_g00002.1, Sme2.5_09733.1_g00001.1, Sme2.5_10040.1_g00002.1, Sme2.5_10045.1_g00001.1, Sme2.5_10090.1_g00001.1, Sme2.5_10178.1_g00002.1, Sme2.5_10197.1_g00002.1,
Sme2.5_10306.1_g00002.1, Sme2.5_10323.1_g00002.1, Sme2.5_10494.1_g00001.1, Sme2.5_10554.1_g00002.1, Sme2.5_10666.1_g00001.1, Sme2.5_10693.1_g00002.1, Sme2.5_10694.1_g00001.1, Sme2.5_10896.1_g00004.1, Sme2.5_10922.1_g00002.1, Sme2.5_10924.1_g00002.1, Sme2.5_11025.1_g00001.1, Sme2.5_11051.1_g00002.1, Sme2.5_11124.1_g00001.1, Sme2.5_11338.1_g00002.1, Sme2.5_11609.1_g00002.1, Sme2.5_11866.1_g00003.1, Sme2.5_11905.1_g00001.1, Sme2.5_11910.1_g00002.1, Sme2.5_11969.1_g00001.1, Sme2.5_12024.1_g00001.1, Sme2.5_12083.1_g00001.1, Sme2.5_12169.1_g00001.1, Sme2.5_12316.1_g00001.1, Sme2.5_12342.1_g00001.1, Sme2.5_12342.1_g00002.1,
Sme2.5_12346.1_g00001.1, Sme2.5_12456.1_g00002.1, Sme2.5_12518.1_g00002.1, Sme2.5_12525.1_g00002.1, Sme2.5_12539.1_g00001.1, Sme2.5_12564.1_g00001.1, Sme2.5_13053.1_g00002.1, Sme2.5_13129.1_g00002.1, Sme2.5_13212.1_g00001.1, Sme2.5_13226.1_g00002.1, Sme2.5_13293.1_g00002.1, Sme2.5_13418.1_g00002.1, Sme2.5_13557.1_g00003.1, Sme2.5_13704.1_g00002.1, Sme2.5_13743.1_g00001.1, Sme2.5_13786.1_g00001.1, Sme2.5_13836.1_g00001.1, Sme2.5_14097.1_g00002.1, Sme2.5_14197.1_g00005.1, Sme2.5_14327.1_g00002.1, Sme2.5_14403.1_g00002.1, Sme2.5_14405.1_g00001.1, Sme2.5_14536.1_g00002.1, Sme2.5_14545.1_g00001.1, Sme2.5_14691.1_g00004.1,
Sme2.5_14746.1_g00001.1, Sme2.5_14772.1_g00001.1, Sme2.5_14806.1_g00004.1, Sme2.5_14842.1_g00002.1, Sme2.5_14956.1_g00001.1, Sme2.5_15347.1_g00001.1, Sme2.5_15500.1_g00003.1, Sme2.5_15517.1_g00001.1, Sme2.5_15954.1_g00002.1, Sme2.5_16791.1_g00001.1, Sme2.5_17165.1_g00001.1, Sme2.5_17391.1_g00002.1, Sme2.5_17397.1_g00001.1, Sme2.5_17472.1_g00001.1, Sme2.5_17520.1_g00002.1, Sme2.5_17544.1_g00001.1, Sme2.5_17873.1_g00001.1, Sme2.5_18208.1_g00003.1, Sme2.5_18308.1_g00001.1, Sme2.5_18321.1_g00001.1, Sme2.5_18342.1_g00001.1, Sme2.5_18451.1_g00001.1, Sme2.5_18603.1_g00001.1, Sme2.5_18612.1_g00002.1, Sme2.5_18949.1_g00001.1,
Sme2.5_19174.1_g00001.1, Sme2.5_19284.1_g00002.1, Sme2.5_19731.1_g00001.1, Sme2.5_20303.1_g00001.1, Sme2.5_20342.1_g00002.1, Sme2.5_20361.1_g00001.1, Sme2.5_20497.1_g00001.1, Sme2.5_20614.1_g00001.1, Sme2.5_20799.1_g00001.1, Sme2.5_20830.1_g00001.1, Sme2.5_20914.1_g00001.1, Sme2.5_21048.1_g00002.1, Sme2.5_21148.1_g00001.1, Sme2.5_22480.1_g00002.1, Sme2.5_23015.1_g00001.1, Sme2.5_23535.1_g00001.1, Sme2.5_24810.1_g00001.1, Sme2.5_26722.1_g00001.1, Sme2.5_27647.1_g00001.1, Sme2.5_29526.1_g00001.1, Sme2.5_30086.1_g00001.1, Sme2.5_33858.1_g00001.1
